# Oxidative phosphorylation - Mycolicibacter heraklionensis
KEGG pathway mher00190
Organism: Mycolicibacter heraklionensis (Prokaryotes > Bacteria > Actinomycetota > Mycolicibacter)
Genes are placed on KEGG's reference pathway by orthology. The organism may not use every step.
Class: Metabolism > Energy metabolism

## Reactions
- Succinate + Quinone => Fumarate + Hydroquinone. Quinone + Succinate <=> Hydroquinone + Fumarate (R02164, EC 1.3.5.1). Catalysed by succinate dehydrogenase flavoprotein subunit: K3U94_01330, sdhA (K3U94_17720); succinate dehydrogenase iron-sulfur subunit: K3U94_01325, K3U94_17725; succinate dehydrogenase cytochrome b subunit: sdhC (K3U94_17710); succinate dehydrogenase membrane anchor subunit: K3U94_17715.
- Ubiquinone + NADH + H+ => Ubiquinol + NAD+. Ubiquinone + NADH + H+ + 4 H+ <=> Ubiquinol + NAD+ + 4 H+ (R11945, EC 7.1.1.2). Catalysed by NADH-quinone oxidoreductase subunit A: K3U94_16265; NADH-quinone oxidoreductase subunit B: K3U94_16270; NADH-quinone oxidoreductase subunit C: K3U94_16275; NADH-quinone oxidoreductase subunit D: K3U94_16280; NADH-quinone oxidoreductase subunit E: nuoE (K3U94_16285); NADH-quinone oxidoreductase subunit F: nuoF (K3U94_16290); NADH-quinone oxidoreductase subunit G: K3U94_16295; NADH-quinone oxidoreductase subunit H: nuoH (K3U94_16300); NADH-quinone oxidoreductase subunit I: nuoI (K3U94_16305); NADH-quinone oxidoreductase subunit J: K3U94_16310; NADH-quinone oxidoreductase subunit K: nuoK (K3U94_16315); NADH-quinone oxidoreductase subunit L: nuoL (K3U94_16320); NADH-quinone oxidoreductase subunit M: K3U94_16325; NADH-quinone oxidoreductase subunit N: nuoN (K3U94_16330).

## Other genes on the map
- K3U94_05270: FAD-dependent oxidoreductase [K03885; EC 1.6.5.9]
- K3U94_11110: NAD(P)/FAD-dependent oxidoreductase [K03885; EC 1.6.5.9]
- K3U94_09470: ubiquinol-cytochrome c reductase iron-sulfur subunit [K03890; EC 7.1.1.8]
- K3U94_09465: cytochrome bc complex cytochrome b subunit [K03891; EC 7.1.1.8]
- K3U94_09475: cytochrome c [K03889; EC 7.1.1.8]
- K3U94_12715: heme o synthase [K02257; EC 2.5.1.141]
- K3U94_09445: cytochrome c oxidase subunit 4 [K27109; EC 7.1.1.9]
- K3U94_09480: heme-copper oxidase subunit III [K02276; EC 7.1.1.9]
- ctaD (K3U94_00540): cytochrome c oxidase subunit I [K02274; EC 7.1.1.9]
- ctaD (K3U94_15870): cytochrome c oxidase subunit I [K02274; EC 7.1.1.9]
- K3U94_09440: cytochrome c oxidase subunit II [K02275; EC 7.1.1.9]
- K3U94_12685: heme A synthase [K02259; EC 1.17.99.9]
- K3U94_22980: cytochrome ubiquinol oxidase subunit I [K00425; EC 7.1.1.7]
- cydB (K3U94_22985): cytochrome d ubiquinol oxidase subunit II [K00426; EC 7.1.1.7]
- atpA (K3U94_07320): F0F1 ATP synthase subunit alpha [K02111; EC 7.1.2.2, 7.2.2.1]
- atpD (K3U94_07330): F0F1 ATP synthase subunit beta [K02112; EC 7.1.2.2, 7.2.2.1]
- K3U94_07325: F0F1 ATP synthase subunit gamma [K02115]
- K3U94_07315: F0F1 ATP synthase subunit B/delta [K02109]
- K3U94_07335: F0F1 ATP synthase subunit epsilon [K02114]
- K3U94_07300: F0F1 ATP synthase subunit A [K02108]
- K3U94_07310: F0F1 ATP synthase subunit B [K02109]
- K3U94_07305: F0F1 ATP synthase subunit C [K02110]
- K3U94_21365: inorganic diphosphatase [K01507; EC 3.6.1.1]
- K3U94_15370: RNA degradosome polyphosphate kinase [K00937; EC 2.7.4.1]
- ppk2 (K3U94_16870): polyphosphate kinase 2 [K22468; EC 2.7.4.34]

## Modules complete in this genome
- NADH:quinone oxidoreductase, prokaryotes (M00144)
- Succinate dehydrogenase, prokaryotes (M00149)
- Cytochrome bc1 complex respiratory unit (M00151)
- Cytochrome c oxidase, prokaryotes (M00155)
- F-type ATPase, prokaryotes and chloroplasts (M00157)
